# Phenylalanine, tyrosine and tryptophan biosynthesis - Nymphaea colorata (blue-petal water lily)
KEGG pathway ncol00400
Organism: Nymphaea colorata (blue-petal water lily) (Eukaryotes > Plants > Basal angiosperms > Water-lily family)
Genes are placed on KEGG's reference pathway by orthology. The organism may not use every step.
Class: Metabolism > Amino acid metabolism

## Shikimate pathway, phosphoenolpyruvate + erythrose-4P => chorismate (module M00022, complete in this genome)
Step 1: Phosphoenolpyruvate + D-Erythrose 4-phosphate => 2-Dehydro-3-deoxy-D-arabino-heptonate 7-phosphate. Phosphoenolpyruvate + D-Erythrose 4-phosphate + H2O <=> 2-Dehydro-3-deoxy-D-arabino-heptonate 7-phosphate + Orthophosphate (R01826, EC 2.5.1.54). Catalysed by 3-deoxy-7-phosphoheptulonate synthase: 116253546, 116259462, 116263317, 116265329.
Step 2: 2-Dehydro-3-deoxy-D-arabino-heptonate 7-phosphate => 3-Dehydroquinate. 2-Dehydro-3-deoxy-D-arabino-heptonate 7-phosphate <=> 3-Dehydroquinate + Orthophosphate (R03083, EC 4.2.3.4). Catalysed by 3-dehydroquinate synthase: 116260429.
Step 3: 3-Dehydroquinate <=> 3-Dehydroshikimate. 3-Dehydroquinate <=> 3-Dehydroshikimate + H2O (R03084, EC 4.2.1.10). Catalysed by 3-dehydroquinate dehydratase / shikimate dehydrogenase: 116254009, 116254486, 116254487, 116254727, 116261706, 116263355.
Step 4: 3-Dehydroshikimate <=> Shikimate. Shikimate + NADP+ <=> 3-Dehydroshikimate + NADPH + H+ (R02413, EC 1.1.1.25). Catalysed by 3-dehydroquinate dehydratase / shikimate dehydrogenase: 116254009, 116254486, 116254487, 116254727, 116261706, 116263355.
Step 5: Shikimate => Shikimate 3-phosphate. ATP + Shikimate <=> ADP + Shikimate 3-phosphate (R02412, EC 2.7.1.71). Catalysed by shikimate kinase: 116249342, 116258678.
Step 6: Shikimate 3-phosphate <=> 5-O-(1-Carboxyvinyl)-3-phosphoshikimate. Phosphoenolpyruvate + Shikimate 3-phosphate <=> Orthophosphate + 5-O-(1-Carboxyvinyl)-3-phosphoshikimate (R03460, EC 2.5.1.19). Catalysed by 3-phosphoshikimate 1-carboxyvinyltransferase: 116265601, 116266273.
Step 7: 5-O-(1-Carboxyvinyl)-3-phosphoshikimate => Chorismate. 5-O-(1-Carboxyvinyl)-3-phosphoshikimate <=> Chorismate + Orthophosphate (R01714, EC 4.2.3.5). Catalysed by chorismate synthase: 116252836.

## Tryptophan biosynthesis, chorismate => tryptophan (module M00023, complete in this genome)
Step 1: Chorismate => Anthranilate. Chorismate + Ammonia <=> Anthranilate + Pyruvate + H2O (R00985, EC 4.1.3.27). Catalysed by anthranilate synthase component I: 116254063; anthranilate synthase component II: 116262039. Alternatively: Chorismate + L-Glutamine <=> Anthranilate + Pyruvate + L-Glutamate (R00986, EC 4.1.3.27). Catalysed by anthranilate synthase component I: 116254063; anthranilate synthase component II: 116262039.
Step 2: Anthranilate <=> N-(5-Phospho-D-ribosyl)anthranilate. N-(5-Phospho-D-ribosyl)anthranilate + Diphosphate <=> Anthranilate + 5-Phospho-alpha-D-ribose 1-diphosphate (R01073, EC 2.4.2.18). Catalysed by anthranilate phosphoribosyltransferase: 116247970.
Step 3: N-(5-Phospho-D-ribosyl)anthranilate <=> 1-(2-Carboxyphenylamino)-1-deoxy-D-ribulose 5-phosphate (R03509, EC 5.3.1.24). Catalysed by phosphoribosylanthranilate isomerase: 116262435.
Step 4: 1-(2-Carboxyphenylamino)-1-deoxy-D-ribulose 5-phosphate <=> Indoleglycerol phosphate. 1-(2-Carboxyphenylamino)-1-deoxy-D-ribulose 5-phosphate <=> Indoleglycerol phosphate + CO2 + H2O (R03508, EC 4.1.1.48). Catalysed by indole-3-glycerol phosphate synthase: 116250033, 116258550.
Step 5: Indoleglycerol phosphate <=> L-Tryptophan. L-Serine + Indoleglycerol phosphate <=> L-Tryptophan + D-Glyceraldehyde 3-phosphate + H2O (R02722, EC 4.2.1.20). Catalysed by tryptophan synthase alpha chain: 116245844; tryptophan synthase beta chain: 116245708, 116263055; tryptophan synthase beta chain: 116258455.

## Phenylalanine biosynthesis, chorismate => arogenate => phenylalanine (module M00910, complete in this genome)
Step 1: Chorismate <=> Prephenate (R01715, EC 5.4.99.5). Catalysed by chorismate mutase: 116253495, 116256968, 116258314.
Step 2: Prephenate => L-Arogenate. Oxaloacetate + L-Arogenate <=> L-Aspartate + Prephenate (R01731, EC 2.6.1.78). Catalysed by bifunctional aspartate aminotransferase and glutamate/aspartate-prephenate aminotransferase: 116262782. Alternatively: L-Arogenate + 2-Oxoglutarate <=> Prephenate + L-Glutamate (R07276, EC 2.6.1.79). Catalysed by bifunctional aspartate aminotransferase and glutamate/aspartate-prephenate aminotransferase: 116262782.
Step 3: L-Arogenate => L-Phenylalanine. L-Arogenate <=> L-Phenylalanine + H2O + CO2 (R00691, EC 4.2.1.51, 4.2.1.91). Catalysed by arogenate/prephenate dehydratase: 116246176, 116247080, 116247243, 116254105, 116254463, 116261133, 116262686, 116263527, 116264234.

## Phenylalanine biosynthesis, chorismate => phenylpyruvate => phenylalanine (module M00024, partly present)
Step 1: Chorismate <=> Prephenate. Reaction R01715 (116253495, 116256968, 116258314), as in step 1 of module M00910.
Step 2: Prephenate => Phenylpyruvate. Prephenate <=> Phenylpyruvate + H2O + CO2 (R01373, EC 4.2.1.51, 4.2.1.91). Catalysed by arogenate/prephenate dehydratase: 116246176, 116247080, 116247243, 116254105, 116254463, 116261133, 116262686, 116263527, 116264234.
Step 3: Phenylpyruvate <=> L-Phenylalanine. L-Phenylalanine + 2-Oxoglutarate <=> Phenylpyruvate + L-Glutamate (R00694, EC 2.6.1.1, 2.6.1.5, 2.6.1.9). Catalysed by aspartate aminotransferase, chloroplastic: 116251293; tyrosine aminotransferase: 116245653; histidinol-phosphate aminotransferase: 116267250; aspartate aminotransferase, cytoplasmic: 116255635; aspartate aminotransferase, mitochondrial: 116248824, 116267090; bifunctional aspartate aminotransferase and glutamate/aspartate-prephenate aminotransferase: 116262782.

## Further reactions
* 3-(4-Hydroxyphenyl)pyruvate <=> L-Tyrosine. L-Tyrosine + 2-Oxoglutarate <=> 3-(4-Hydroxyphenyl)pyruvate + L-Glutamate (R00734, EC 2.6.1.1, 2.6.1.5, 2.6.1.9). Catalysed by aspartate aminotransferase, chloroplastic: 116251293; tyrosine aminotransferase: 116245653; histidinol-phosphate aminotransferase: 116267250; aspartate aminotransferase, cytoplasmic: 116255635; aspartate aminotransferase, mitochondrial: 116248824, 116267090; bifunctional aspartate aminotransferase and glutamate/aspartate-prephenate aminotransferase: 116262782.
* L-Arogenate => L-Tyrosine. L-Arogenate + NADP+ <=> L-Tyrosine + CO2 + NADPH + H+ (R00733, EC 1.3.1.78). Catalysed by arogenate dehydrogenase (NADP+), plant: 116249701, 116267039.
* Indoleglycerol phosphate <=> Indole. Indoleglycerol phosphate <=> Indole + D-Glyceraldehyde 3-phosphate (R02340, EC 4.2.1.20). Catalysed by tryptophan synthase alpha chain: 116245844; tryptophan synthase beta chain: 116245708, 116263055; tryptophan synthase beta chain: 116258455.
* Indole => L-Tryptophan. L-Serine + Indole <=> L-Tryptophan + H2O (R00674, EC 4.2.1.20). Catalysed by tryptophan synthase alpha chain: 116245844; tryptophan synthase beta chain: 116245708, 116263055; tryptophan synthase beta chain: 116258455.

## Compounds on the reference map, across all species
Phosphoenolpyruvate; L-Tryptophan; L-Phenylalanine; L-Tyrosine; Anthranilate; 5-Phospho-alpha-D-ribose 1-diphosphate; Phenylpyruvate; 3,4-Dihydroxybenzoate; Chorismate; Prephenate; D-Erythrose 4-phosphate; Quinate; D-Fructose 1,6-bisphosphate; L-Aspartate 4-semialdehyde; Indole; Shikimate; 3-Hydroxybenzoate; L-Arogenate; 3-Dehydroquinate; D-Fructose 1-phosphate; 3-(4-Hydroxyphenyl)pyruvate; 5-O-(1-Carboxyvinyl)-3-phosphoshikimate; 1-(2-Carboxyphenylamino)-1-deoxy-D-ribulose 5-phosphate; 3-Dehydroshikimate; Shikimate 3-phosphate; Indoleglycerol phosphate; N-(5-Phospho-D-ribosyl)anthranilate; 2-Dehydro-3-deoxy-D-arabino-heptonate 7-phosphate; 6-Deoxy-5-ketofructose 1-phosphate; 2-Amino-3,7-dideoxy-D-threo-hept-6-ulosonic acid; L-Homophenylalanine; 2-Oxo-4-phenylbutyric acid; 2-Benzylmalic acid; 3-Benzylmalic acid; (4R,5R)-4,5-Dihydroxycyclohexa-1(6),2-diene-1-carboxylate

## Modules complete in this genome
* Shikimate pathway, phosphoenolpyruvate + erythrose-4P => chorismate (M00022)
* Tryptophan biosynthesis, chorismate => tryptophan (M00023)
* Tyrosine biosynthesis, chorismate => arogenate => tyrosine (M00040)
* Phenylalanine biosynthesis, chorismate => arogenate => phenylalanine (M00910)

## Related pathways
* Glycolysis / Gluconeogenesis; Pentose phosphate pathway; Ubiquinone and other terpenoid-quinone biosynthesis; Tyrosine metabolism; Phenylalanine metabolism; Tryptophan metabolism; Carbon fixation by Calvin cycle; Folate biosynthesis; Phenylpropanoid biosynthesis; Isoquinoline alkaloid biosynthesis; Tropane, piperidine and pyridine alkaloid biosynthesis; Glucosinolate biosynthesis
